Polyunsaturated fatty acid biosynthesis in Rhinopithecus roxellana

Class: Lipid metabolism. Proteins placed by automatic annotation (unreviewed entries).

Member: very-long-chain 3-oxoacyl-CoA synthase (EC 2.3.1.199). Genes: ELOVL2 (A0A2K6PAP9), ELOVL3 (A0A2K6QWS3)
  a very-long-chain acyl-CoA + malonyl-CoA + H(+) = a very-long-chain 3-oxoacyl-CoA + CO2 + CoA [RHEA:32727]
Member: very-long-chain 3-oxoacyl-CoA synthase (EC 2.3.1.199). Genes: ELOVL5 (A0A2K6QNQ1)
  a very-long-chain acyl-CoA + malonyl-CoA + H(+) = a very-long-chain 3-oxoacyl-CoA + CO2 + CoA [RHEA:32727]
  (5Z,8Z,11Z,14Z)-eicosatetraenoyl-CoA + malonyl-CoA + H(+) = (7Z,10Z,13Z,16Z)-3-oxodocosatetraenoyl-CoA + CO2 + CoA [RHEA:36475]
  (9Z)-octadecenoyl-CoA + malonyl-CoA + H(+) = 3-oxo-(11Z)-eicosenoyl-CoA + CO2 + CoA [RHEA:36511]
  (9Z,12Z)-octadecadienoyl-CoA + malonyl-CoA + H(+) = (11Z,14Z)-3-oxoicosa-11,14-dienoyl-CoA + CO2 + CoA [RHEA:36503]
  (9Z,12Z,15Z)-octadecatrienoyl-CoA + malonyl-CoA + H(+) = (11Z,14Z,17Z)-3-oxoeicosatrienoyl-CoA + CO2 + CoA [RHEA:36523]
  (6Z,9Z,12Z,15Z)-octadecatetraenoyl-CoA + malonyl-CoA + H(+) = 3-oxo-(8Z,11Z,14Z,17Z)-eicosatetraenoyl-CoA + CO2 + CoA [RHEA:35391]
  (9Z)-hexadecenoyl-CoA + malonyl-CoA + H(+) = 3-oxo-(11Z)-octadecenoyl-CoA + CO2 + CoA [RHEA:39675]
  (6Z,9Z,12Z)-octadecatrienoyl-CoA + malonyl-CoA + H(+) = 3-oxo-(8Z,11Z,14Z)-eicosatrienoyl-CoA + CO2 + CoA [RHEA:35379]
  (11Z)-octadecenoyl-CoA + malonyl-CoA + H(+) = 3-oxo-(13Z)-eicosenoyl-CoA + CO2 + CoA [RHEA:39679]
Member: acyl-CoA (8-3)-desaturase (EC 1.14.19.44). Genes: FADS1 (A0A2K6PXY6)
  (8Z,11Z,14Z,17Z)-eicosatetraenoyl-CoA + 2 Fe(II)-[cytochrome b5] + O2 + 2 H(+) = (5Z,8Z,11Z,14Z,17Z)-eicosapentaenoyl-CoA + 2 Fe(III)-[cytochrome b5] + 2 H2O [RHEA:46420]
  (8Z,11Z,14Z)-eicosatrienoyl-CoA + 2 Fe(II)-[cytochrome b5] + O2 + 2 H(+) = (5Z,8Z,11Z,14Z)-eicosatetraenoyl-CoA + 2 Fe(III)-[cytochrome b5] + 2 H2O [RHEA:46424]
  (11E)-octadecenoyl-CoA + 2 Fe(II)-[cytochrome b5] + O2 + 2 H(+) = (5Z,11E)-octadecadienoyl-CoA + 2 Fe(III)-[cytochrome b5] + 2 H2O [RHEA:46060]
Member: acyl-CoA 6-desaturase (EC 1.14.19.3). Genes: FADS2 (A0A2K6QZH9)
  (9Z,12Z,15Z)-octadecatrienoyl-CoA + 2 Fe(II)-[cytochrome b5] + O2 + 2 H(+) = (6Z,9Z,12Z,15Z)-octadecatetraenoyl-CoA + 2 Fe(III)-[cytochrome b5] + 2 H2O [RHEA:47144]
  (9Z,12Z)-octadecadienoyl-CoA + 2 Fe(II)-[cytochrome b5] + O2 + 2 H(+) = (6Z,9Z,12Z)-octadecatrienoyl-CoA + 2 Fe(III)-[cytochrome b5] + 2 H2O [RHEA:47140]
  (11E)-octadecenoyl-CoA + 2 Fe(II)-[cytochrome b5] + O2 + 2 H(+) = (6Z,11E)-octadecadienoyl-CoA + 2 Fe(III)-[cytochrome b5] + 2 H2O [RHEA:46064]
  (9Z,12Z,15Z,18Z,21Z)-tetracosapentaenoyl-CoA + 2 Fe(II)-[cytochrome b5] + O2 + 2 H(+) = (6Z,9Z,12Z,15Z,18Z,21Z)-tetracosahexaenoyl-CoA + 2 Fe(III)-[cytochrome b5] + 2 H2O [RHEA:36999]
  (11Z,14Z,17Z)-eicosatrienoyl-CoA + 2 Fe(II)-[cytochrome b5] + O2 + 2 H(+) = (8Z,11Z,14Z,17Z)-eicosatetraenoyl-CoA + 2 Fe(III)-[cytochrome b5] + 2 H2O [RHEA:39571]
  (11Z,14Z)-eicosadienoyl-CoA + 2 Fe(II)-[cytochrome b5] + O2 + 2 H(+) = (8Z,11Z,14Z)-eicosatrienoyl-CoA + 2 Fe(III)-[cytochrome b5] + 2 H2O [RHEA:39567]
Other members. Genes: FADS3 (A0A2K6QFT8), ENSRROG00000043546.1 (A0A2K6RHP5)
